A KEGG organism pathway
Organism: Archangium violaceum (Prokaryotes > Bacteria > Myxococcota > Archangium)
Genes are placed on KEGG's reference pathway by orthology. The organism may not use every step.

Genes
- JQX13_23410: undecaprenyl/decaprenyl-phosphate alpha-N-acetylglucosaminyl 1-phosphate transferase [K02851; EC 2.7.8.33, 2.7.8.35]

Name of this pathway: O-Antigen repeat unit biosynthesis - Archangium violaceum
KEGG pathway avm00542
Class: Metabolism > Glycan biosynthesis and metabolism
